Polycyclic aromatic hydrocarbon degradation - Pseudarthrobacter phenanthrenivorans
KEGG pathway apn00624
Organism: Pseudarthrobacter phenanthrenivorans (Prokaryotes > Bacteria > Actinomycetota > Pseudarthrobacter)
The steps and any description are KEGG's general ones. This genome's genes are matched to them by orthology.
Class: Metabolism > Xenobiotics biodegradation and metabolism

Reactions:
* 3,4-Dihydroxyphthalate => 3,4-Dihydroxybenzoate. 3,4-Dihydroxyphthalate <=> 3,4-Dihydroxybenzoate + CO2 (R01634, EC 4.1.1.69). Catalysed by 3,4-dihydroxyphthalate decarboxylase: Asphe3_40730.
* 3,4-Dihydroxybenzoate => 3-Carboxy-cis,cis-muconate. 3,4-Dihydroxybenzoate + Oxygen <=> 3-Carboxy-cis,cis-muconate (R01631, EC 1.13.11.3). Catalysed by protocatechuate 3,4-dioxygenase, alpha subunit: Asphe3_38850; protocatechuate 3,4-dioxygenase, beta subunit: Asphe3_38860.
* 1-Hydroxy-2-naphthoate => (3Z)-4-(2-Carboxyphenyl)-2-oxobut-3-enoate. 1-Hydroxy-2-naphthoate + Oxygen <=> (3Z)-4-(2-Carboxyphenyl)-2-oxobut-3-enoate (R07657, EC 1.13.11.38). Catalysed by 1-hydroxy-2-naphthoate dioxygenase: Asphe3_22020.
* (3Z)-4-(2-Carboxyphenyl)-2-oxobut-3-enoate => 2-Carboxybenzaldehyde. (3Z)-4-(2-Carboxyphenyl)-2-oxobut-3-enoate + H2O <=> 2-Carboxybenzaldehyde + Pyruvate (R07713, EC 4.1.2.34). Catalysed by 4-(2-carboxyphenyl)-2-oxobut-3-enoate aldolase: Asphe3_22010.
* 2-Carboxybenzaldehyde => Phthalate. 2-Carboxybenzaldehyde + NAD+ + H2O <=> Phthalate + NADH + H+ (R05643, EC 1.2.1.78). Catalysed by 2-formylbenzoate dehydrogenase: Asphe3_40220.
